Organism: Salinimonas iocasae. Proteins placed by automatic annotation (unreviewed entries).

Member: dTDP-4-dehydrorhamnose reductase (EC 1.1.1.133). Genes: rfbD (FBQ74_02490, A0A5B7YB47)
  dTDP-beta-L-rhamnose + NADP(+) = dTDP-4-dehydro-beta-L-rhamnose + NADPH + H(+) [RHEA:21796]
Member: UDP-N-acetylglucosamine--undecaprenyl-phosphate N-acetylglucosaminephosphotransferase (EC 2.7.8.33). Genes: wecA (FBQ74_13065, A0A5B7YG93)
  di-trans,octa-cis-undecaprenyl phosphate + UDP-N-acetyl-alpha-D-glucosamine = N-acetyl-alpha-D-glucosaminyl-di-trans,octa-cis-undecaprenyl diphosphate + UMP [RHEA:28090]

Pathway: LPS O-antigen biosynthesis (bacterial outer membrane biogenesis) in Salinimonas iocasae.
